Pathway: Citrate cycle (TCA cycle) - Nicrophorus vespilloides (burying beetle)
KEGG pathway nvl00020
Organism: Nicrophorus vespilloides (burying beetle) (Eukaryotes > Animals > Insects > Coleoptera)
Genes are placed on KEGG's reference pathway by orthology. The organism may not use every step.
Class: Metabolism > Carbohydrate metabolism

Citrate cycle (TCA cycle, Krebs cycle) (module M00009, complete in this genome):
1. Acetyl-CoA + Oxaloacetate <=> Citrate. Citrate + CoA <=> Acetyl-CoA + H2O + Oxaloacetate (R00351, EC 2.3.3.1). Catalysed by citrate synthase: 108566103, 108568691.
2. Citrate <=> Isocitrate. Citrate <=> cis-Aconitate + H2O (R01325, EC 4.2.1.3). Catalysed by aconitate hydratase: 108559466, 108562873. Then: Isocitrate <=> cis-Aconitate + H2O (R01900, EC 4.2.1.3). Catalysed by aconitate hydratase: 108559466, 108562873. Alternatively: Citrate <=> Isocitrate (R01324, EC 4.2.1.3). Catalysed by aconitate hydratase: 108559466, 108562873.
3. Isocitrate => 2-Oxoglutarate. Isocitrate + NADP+ <=> Oxalosuccinate + NADPH + H+ (R01899, EC 1.1.1.42). Catalysed by isocitrate dehydrogenase: 108556925, Idh (108561716), 108566445. Then: Oxalosuccinate <=> 2-Oxoglutarate + CO2 (R00268, EC 1.1.1.42). Catalysed by isocitrate dehydrogenase: 108556925, Idh, 108566445. Alternatively: Isocitrate + NADP+ <=> 2-Oxoglutarate + CO2 + NADPH + H+ (R00267, EC 1.1.1.42). Catalysed by isocitrate dehydrogenase: 108556925, Idh, 108566445. Alternatively: Isocitrate + NAD+ <=> 2-Oxoglutarate + CO2 + NADH + H+ (R00709, EC 1.1.1.41). Catalysed by isocitrate dehydrogenase (NAD+): 108556606, Idh3b (108557519), 108564905, Idh3a (108565119).
4. 2-Oxoglutarate + Enzyme N6-(lipoyl)lysine => [Dihydrolipoyllysine-residue succinyltransferase] S-succinyldihydrolipoyllysine. 2-Oxoglutarate + Thiamin diphosphate <=> 3-Carboxy-1-hydroxypropyl-ThPP + CO2 (R00621, EC 1.2.4.2). Catalysed by 2-oxoglutarate dehydrogenase E1 component: Nc73EF (108568053). Then: 3-Carboxy-1-hydroxypropyl-ThPP + Enzyme N6-(lipoyl)lysine <=> [Dihydrolipoyllysine-residue succinyltransferase] S-succinyldihydrolipoyllysine + Thiamin diphosphate (R03316, EC 1.2.4.2). Catalysed by 2-oxoglutarate dehydrogenase E1 component: Nc73EF. Alternatively: 2-Oxoglutarate + Enzyme N6-(lipoyl)lysine <=> [Dihydrolipoyllysine-residue succinyltransferase] S-succinyldihydrolipoyllysine + CO2 (R01700, EC 1.2.4.2). Catalysed by 2-oxoglutarate dehydrogenase E1 component: Nc73EF.
5. [Dihydrolipoyllysine-residue succinyltransferase] S-succinyldihydrolipoyllysine <=> Succinyl-CoA + Enzyme N6-(dihydrolipoyl)lysine. Succinyl-CoA + Enzyme N6-(dihydrolipoyl)lysine <=> CoA + [Dihydrolipoyllysine-residue succinyltransferase] S-succinyldihydrolipoyllysine (R02570, EC 2.3.1.61). Catalysed by 2-oxoglutarate dehydrogenase E2 component (dihydrolipoamide succinyltransferase): 108563032.
6. Enzyme N6-(dihydrolipoyl)lysine <=> Enzyme N6-(lipoyl)lysine. Enzyme N6-(dihydrolipoyl)lysine + NAD+ <=> Enzyme N6-(lipoyl)lysine + NADH + H+ (R07618, EC 1.8.1.4). Catalysed by dihydrolipoyl dehydrogenase: 108561058.
7. Succinyl-CoA <=> Succinate. GTP + Succinate + CoA <=> GDP + Orthophosphate + Succinyl-CoA (R00432, EC 6.2.1.4). Catalysed by succinyl-CoA synthetase alpha subunit: 108561768, 108562494; succinyl-CoA synthetase beta subunit: ScsbetaG (108557672), ScsbetaA (108569294). Alternatively: ITP + Succinate + CoA <=> IDP + Orthophosphate + Succinyl-CoA (R00727, EC 6.2.1.4). Catalysed by succinyl-CoA synthetase alpha subunit: 108561768, 108562494; succinyl-CoA synthetase beta subunit: ScsbetaG, ScsbetaA.
8. Succinate <=> Fumarate. Quinone + Succinate <=> Hydroquinone + Fumarate (R02164, EC 1.3.5.1). Catalysed by succinate dehydrogenase (ubiquinone) flavoprotein subunit: SdhA (108560967); succinate dehydrogenase (ubiquinone) iron-sulfur subunit: SdhB (108559005); succinate dehydrogenase (ubiquinone) cytochrome b560 subunit: 108559531; succinate dehydrogenase (ubiquinone) membrane anchor subunit: 108556564, 108556565.
9. Fumarate <=> (S)-Malate. (S)-Malate <=> Fumarate + H2O (R01082, EC 4.2.1.2). Catalysed by fumarate hydratase, class II: 108564789, 108565178.
10. (S)-Malate <=> Oxaloacetate. (S)-Malate + NAD+ <=> Oxaloacetate + NADH + H+ (R00342, EC 1.1.1.37). Catalysed by malate dehydrogenase: Mdh1 (108556428); malate dehydrogenase: Mdh2 (108563167).

Pyruvate oxidation, pyruvate => acetyl-CoA (module M00307, complete in this genome):
1. Pyruvate + Thiamin diphosphate => 2-(alpha-Hydroxyethyl)thiamine diphosphate. Pyruvate + Thiamin diphosphate <=> 2-(alpha-Hydroxyethyl)thiamine diphosphate + CO2 (R00014, EC 1.2.4.1). Catalysed by pyruvate dehydrogenase E1 component subunit alpha: 108557410, 108559710; pyruvate dehydrogenase E1 component subunit beta: Pdhb (108556999).
2. 2-(alpha-Hydroxyethyl)thiamine diphosphate + Enzyme N6-(lipoyl)lysine <=> [Dihydrolipoyllysine-residue acetyltransferase] S-acetyldihydrolipoyllysine + Thiamin diphosphate (R03270, EC 1.2.4.1). Catalysed by pyruvate dehydrogenase E1 component subunit alpha: 108557410, 108559710; pyruvate dehydrogenase E1 component subunit beta: Pdhb.
3. [Dihydrolipoyllysine-residue acetyltransferase] S-acetyldihydrolipoyllysine <=> Acetyl-CoA + Enzyme N6-(dihydrolipoyl)lysine. Acetyl-CoA + Enzyme N6-(dihydrolipoyl)lysine <=> CoA + [Dihydrolipoyllysine-residue acetyltransferase] S-acetyldihydrolipoyllysine (R02569, EC 2.3.1.12). Catalysed by pyruvate dehydrogenase E2 component (dihydrolipoyllysine-residue acetyltransferase): muc (108566285).
* Alternative to steps 1-3: Pyruvate => Acetyl-CoA. Pyruvate + CoA + NAD+ <=> Acetyl-CoA + CO2 + NADH + H+ (R00209, EC 1.2.1.104). Catalysed by pyruvate dehydrogenase E1 component subunit alpha: 108557410, 108559710; pyruvate dehydrogenase E1 component subunit beta: Pdhb; dihydrolipoyl dehydrogenase: 108561058; pyruvate dehydrogenase E2 component (dihydrolipoyllysine-residue acetyltransferase): muc.
4. Enzyme N6-(dihydrolipoyl)lysine <=> Enzyme N6-(lipoyl)lysine. Reaction R07618 (108561058), as in step 6 of module M00009.

Further reactions:
* Acetyl-CoA + Oxaloacetate <=> Citrate. ATP + Citrate + CoA <=> ADP + Orthophosphate + Acetyl-CoA + Oxaloacetate (R00352, EC 2.3.3.8). Catalysed by ATP citrate (pro-S)-lyase: 108569619.
* Oxaloacetate => Phosphoenolpyruvate. GTP + Oxaloacetate <=> GDP + Phosphoenolpyruvate + CO2 (R00431, EC 4.1.1.32). Catalysed by phosphoenolpyruvate carboxykinase (GTP): 108558967.
* Oxaloacetate => Phosphoenolpyruvate. ITP + Oxaloacetate <=> IDP + Phosphoenolpyruvate + CO2 (R00726, EC 4.1.1.32). Catalysed by phosphoenolpyruvate carboxykinase (GTP): 108558967.
* Pyruvate => Oxaloacetate. ATP + Pyruvate + HCO3- <=> ADP + Orthophosphate + Oxaloacetate (R00344, EC 6.4.1.1). Catalysed by pyruvate carboxylase: 108558603.

Modules complete in this genome:
* Citrate cycle, first carbon oxidation, oxaloacetate => 2-oxoglutarate (M00010)
* Citrate cycle, second carbon oxidation, 2-oxoglutarate => oxaloacetate (M00011)
* Gluconeogenesis, oxaloacetate => fructose-6P (M00003)
* Citrate cycle (TCA cycle, Krebs cycle) (M00009)
* Pyruvate oxidation, pyruvate => acetyl-CoA (M00307)
